Aminobenzoate degradation in unclassified Lachnospiraceae (metagenomic species pangenome msp_1123)
Subsystem of Gut microbiome atlas model msp_1123, a genome-scale metabolic model of unclassified Lachnospiraceae (metagenomic species pangenome msp_1123). It holds 3 reactions.
The model file names no subsystems; reactions are grouped by the subsystem or pathway that their identifiers have in BiGG, VMH, KEGG or MetaCyc, so a group may be only a fragment of its pathway.

reaction | equation | compartment | EC | gene rule | PMID
rxn00921: 4-Hydroxybenzoate carboxy-lyase | H+ + 4-Hydroxybenzoate → CO2 + Phenol | cytosol | 4.1.1.61 | - | -
rxn02166: 4-Nitrophenyl phosphate phosphohydrolase | H2O + 4-Nitrophenyl phosphate → Phosphate + H+ + PNP | cytosol | 3.1.3.1, 3.1.3.2, 3.1.3.41 | - | -
rxn03558: NADPH:p-benzoquinone oxidoreductase | NADPH + H+ + Chinone → NADP + Quinol | cytosol | 1.6.5.6, 1.6.5.2 | - | -